Hydrogen sulfide biosynthesis in Methylomonas koyamae

Class: Sulfur metabolism. Proteins placed by automatic annotation (unreviewed entries).

Sub-pathway: sulfite from sulfate
Step 1 of 3: sulfate adenylyltransferase (EC 2.7.7.4). Genes: cysD (A1355_11310, A0A177NBT0), cysN (A1355_11300, A0A177NCB2)
  sulfate + ATP + H(+) = adenosine 5'-phosphosulfate + diphosphate [RHEA:18133]
Step 2 of 3: adenylyl-sulfate kinase (EC 2.7.1.25). Genes: cysC (A1355_15375, A0A177N327), cysC (A1355_20230, A0A177P3N4)
  adenosine 5'-phosphosulfate + ATP = 3'-phosphoadenylyl sulfate + ADP + H(+) [RHEA:24152]
